Organism: Populus trichocarpa. Proteins placed by automatic annotation (unreviewed entries).

Member: tRNA (guanine(46)-N(7))-methyltransferase (EC 2.1.1.33). Genes: POPTR_006G277100 (B9N6B6), POPTR_018G003900 (B9NA13)
  guanosine(46) in tRNA + S-adenosyl-L-methionine = N(7)-methylguanosine(46) in tRNA + S-adenosyl-L-homocysteine [RHEA:42708]
Other members. Genes: POPTR_005G224800v4 (A0A2K2AK32)

Pathway: N(7)-methylguanine-tRNA biosynthesis (trna modification) in Populus trichocarpa.
